# SMARCAD1
Organism: Homo sapiens
Evidence: text mining, prediction, high-throughput screens or automatic expansion of pathway diagrams; not curated as such by hand
Identifier: Q9H4L7
Protein name: SWI/SNF-related matrix-associated actin-dependent regulator of chromatin subfamily A containing DEAD/H box 1

Text-mined or predicted regulation:
1. CDK1 (Cyclin-dependent kinase 1) acts on SMARCAD1 [NetworKIN; PMID 17570479]
2. CDK2 (Cyclin-dependent kinase 2) acts on SMARCAD1 [NetworKIN; PMID 17570479]
3. EGF (Pro-epidermal growth factor) acts on SMARCAD1 [BEL-Large-Corpus; PMID 17081983]
4. GSK3B (Glycogen synthase kinase-3 beta) acts on SMARCAD1 [NetworKIN; PMID 17570479]
5. MAPK1 (Mitogen-activated protein kinase 1) acts on SMARCAD1 [NetworKIN; PMID 17570479]
6. MAPK14 (Mitogen-activated protein kinase 14) acts on SMARCAD1 [NetworKIN; PMID 17570479]
7. Transcription factors without a cited paper, each regulates transcription of SMARCAD1: CEBPA, ETS1, RUNX1, TAL1 [PAZAR, DoRothEA confidence D]; FOXK1 [ReMap, DoRothEA confidence D]
8. Phosphorylation at Ser34 by CDK1 [KEA; PMID 17570479]; GSK3B [KEA; PMID 17570479]; MAPK1 [KEA; PMID 17570479]; MAPK14 [KEA; PMID 17570479]
9. Phosphorylation at Thr54 by CDK2 [KEA; PMID 17570479]
10. Phosphorylation at Ser57 by NEK3 [PhosphoNetworks]
11. Phosphorylation at Ser96 by NEK3 [PhosphoNetworks]
12. Phosphorylation at Ser211 by EGF [BEL-Large-Corpus; PMID 17081983]
13. Phosphorylation at Ser213 by EGF [BEL-Large-Corpus; PMID 17081983]
14. Phosphorylation at Ser214 by EGF [BEL-Large-Corpus; PMID 17081983]